Organism: Setaria italica
Source: MapMan bin assignment (PLAZA 5.0)

Genes assigned to this bin (3):
- Seita.5G292000
- Seita.3G164200
- Seita.9G052500

MapMan bin: Phytohormone action > ethylene > perception and signal transduction > receptor regulatory factor (RTE/RTH)
Identifier: 11.5.2.2
Parent bin: Phytohormone action > ethylene > perception and signal transduction
